# Glyoxylate and dicarboxylate metabolism - Denitrificimonas caeni
KEGG pathway dce00630
Organism: Denitrificimonas caeni (Prokaryotes > Bacteria > other Gammaproteobacteria > Denitrificimonas)
The steps and any description are KEGG's general ones. This genome's genes are matched to them by orthology.
Class: Metabolism > Carbohydrate metabolism

Glyoxylate cycle (module M00012, partly present):
1) Acetyl-CoA + Oxaloacetate <=> Citrate. Citrate + CoA <=> Acetyl-CoA + H2O + Oxaloacetate (R00351, EC 2.3.3.1). Catalysed by citrate synthase: gltA (O6P33_06675).
2) Citrate <=> cis-Aconitate. Citrate <=> cis-Aconitate + H2O (R01325, EC 4.2.1.3). Catalysed by aconitate hydratase: O6P33_09240; aconitate hydratase 2 / 2-methylisocitrate dehydratase: acnB (O6P33_09455).
3) cis-Aconitate <=> Isocitrate. Isocitrate <=> cis-Aconitate + H2O (R01900, EC 4.2.1.3). Catalysed by aconitate hydratase: O6P33_09240; aconitate hydratase 2 / 2-methylisocitrate dehydratase: acnB.
4) Isocitrate => Glyoxylate. Isocitrate <=> Succinate + Glyoxylate (R00479, EC 4.1.3.1). Catalysed by isocitrate/methylisocitrate lyase: O6P33_08375.
5) Acetyl-CoA + Glyoxylate <=> (S)-Malate. (S)-Malate + CoA <=> Acetyl-CoA + H2O + Glyoxylate (R00472, EC 2.3.3.9). Catalysed by malate synthase: O6P33_03205.
6) (S)-Malate <=> Oxaloacetate. Reaction R00342. No gene is listed for this step.

Further reactions:
  Acetyl-CoA => Acetoacetyl-CoA. 2 Acetyl-CoA <=> CoA + Acetoacetyl-CoA (R00238, EC 2.3.1.9). Catalysed by acetyl-CoA C-acetyltransferase: O6P33_11670, O6P33_11910, bktB (O6P33_07830).
  (R)-3-Hydroxybutanoyl-CoA => Crotonoyl-CoA. (R)-3-Hydroxybutanoyl-CoA <=> Crotonoyl-CoA + H2O (R03027, EC 4.2.1.55). Catalysed by 3-hydroxybutyryl-CoA dehydratase: O6P33_05645.
  2-Phosphoglycolate => Glycolate. 2-Phosphoglycolate + H2O <=> Glycolate + Orthophosphate (R01334, EC 3.1.3.18). Catalysed by phosphoglycolate phosphatase: O6P33_12125, O6P33_03490.
  Hydrogen peroxide => Oxygen. 2 Hydrogen peroxide <=> Oxygen + 2 H2O (R00009, EC 1.11.1.6). Catalysed by catalase: O6P33_00640.
  Glycine => L-Serine. 5,10-Methylenetetrahydrofolate + Glycine + H2O <=> Tetrahydrofolate + L-Serine (R00945, EC 2.1.2.1). Catalysed by glycine hydroxymethyltransferase: O6P33_11630.
  Glycine => Ammonia. Glycine + Tetrahydrofolate + NAD+ <=> 5,10-Methylenetetrahydrofolate + Ammonia + CO2 + NADH + H+ (R01221, EC 1.4.1.27). Catalysed by dihydrolipoyl dehydrogenase: O6P33_09670, lpdA (O6P33_06710); glycine cleavage system T protein (aminomethyltransferase): gcvT (O6P33_02275); glycine cleavage system H protein: gcvH (O6P33_02270).
  L-Glutamate => L-Glutamine. ATP + L-Glutamate + Ammonia <=> ADP + Orthophosphate + L-Glutamine (R00253, EC 6.3.1.2). Catalysed by glutamine synthetase: glnA (O6P33_00285).
  Hydroxypyruvate <=> 2-Hydroxy-3-oxopropanoate (R01394, EC 5.3.1.22). Catalysed by hydroxypyruvate isomerase: O6P33_09255.
  Acetate => Acetyl-CoA. ATP + Acetate + CoA <=> AMP + Diphosphate + Acetyl-CoA (R00235, EC 6.2.1.1). Catalysed by acetyl-CoA synthetase: O6P33_11680.
  4-Hydroxy-2-oxoglutarate <=> Pyruvate + Glyoxylate (R00470, EC 4.1.3.42). Catalysed by 2-dehydro-3-deoxyphosphogluconate aldolase / (4S)-4-hydroxy-2-oxoglutarate aldolase: O6P33_09135.
  N-Formylderivatives => Formate. 10-Formyltetrahydrofolate + H2O <=> Formate + Tetrahydrofolate (R00944, EC 3.5.1.10). Catalysed by formyltetrahydrofolate deformylase: purU (O6P33_07015).
